Methylglyoxal degradation in Leishmania orientalis

Class: Secondary metabolite metabolism. Proteins placed by automatic annotation (unreviewed entries).

Sub-pathway: (R)-lactate from methylglyoxal
Step 1 of 2: lactoylglutathione lyase (EC 4.4.1.5). Genes: LSCM4_01488 (A0A836KD15)
  (R)-S-lactoylglutathione = methylglyoxal + glutathione [RHEA:19069]
